A KEGG organism pathway
Organism: Chryseobacterium daecheongense (Prokaryotes > Bacteria > Bacteroidota > Chryseobacterium)
Derived from the reference map by orthology, which does not show that the pathway is active here.

[Reaction sequence 1 (genes listed for only part of it)]
Step 1: L-Tyrosine <=> 3-(4-Hydroxyphenyl)pyruvate. L-Tyrosine + 2-Oxoglutarate <=> 3-(4-Hydroxyphenyl)pyruvate + L-Glutamate (R00734, EC 2.6.1.1, 2.6.1.9). Catalysed by aspartate aminotransferase: MUU74_08715, MUU74_13115, MUU74_14655; histidinol-phosphate aminotransferase: hisC (MUU74_13965).
Step 2: 3-(4-Hydroxyphenyl)pyruvate => Homogentisate. 3-(4-Hydroxyphenyl)pyruvate + Oxygen <=> Homogentisate + CO2 (R02521, EC 1.13.11.27). Catalysed by 4-hydroxyphenylpyruvate dioxygenase: hppD (MUU74_00850).
Step 3: Homogentisate => 4-Maleylacetoacetate. Homogentisate + Oxygen <=> 4-Maleylacetoacetate (R02519, EC 1.13.11.5). Catalysed by homogentisate 1,2-dioxygenase: MUU74_00835.
Step 4: 4-Maleylacetoacetate => 4-Fumarylacetoacetate. Reaction R03181. No gene is listed for this step.
Step 5: 4-Fumarylacetoacetate => Acetoacetate + Fumarate. Acetoacetate + Fumarate <=> 4-Fumarylacetoacetate + H2O (R01364, EC 3.7.1.2). Catalysed by fumarylacetoacetase: fahA (MUU74_00860).

[Further reactions]
* Succinate semialdehyde => Succinate. Succinate semialdehyde + NAD+ + H2O <=> Succinate + NADH + H+ (R00713, EC 1.2.1.16). Catalysed by succinate-semialdehyde dehydrogenase / glutarate-semialdehyde dehydrogenase: MUU74_07450.
* Succinate semialdehyde => Succinate. Succinate semialdehyde + NADP+ + H2O <=> Succinate + NADPH + H+ (R00714, EC 1.2.1.16, 1.2.1.79). Catalysed by succinate-semialdehyde dehydrogenase / glutarate-semialdehyde dehydrogenase: MUU74_07450.

Name of this pathway: Tyrosine metabolism - Chryseobacterium daecheongense
KEGG pathway cdae00350
Class: Metabolism > Amino acid metabolism
